Degradation of flavonoids - Natronococcus occultus
KEGG pathway nou00946
Organism: Natronococcus occultus (Prokaryotes > Archaea > Methanobacteriota > Natronococcus)
The steps and any description are KEGG's general ones. This genome's genes are matched to them by orthology.
Class: Metabolism > Biosynthesis of other secondary metabolites

[Reactions]
* Daidzin => Daidzein. Daidzin + H2O <=> Daidzein + beta-D-Glucose (R13051, EC 3.2.1.21). Catalysed by beta-glucosidase: Natoc_1547.
* Genistin => Genistein. Genistin + H2O <=> Genistein + beta-D-Glucose (R13052, EC 3.2.1.21). Catalysed by beta-glucosidase: Natoc_1547.
* Isoquercitrin => Quercetin. Isoquercitrin + H2O <=> Quercetin + beta-D-Glucose (R13065, EC 3.2.1.21). Catalysed by beta-glucosidase: Natoc_1547.
* Naringenin 7-O-beta-D-glucoside => Naringenin. Naringenin 7-O-beta-D-glucoside + H2O <=> Naringenin + beta-D-Glucose (R13081, EC 3.2.1.21). Catalysed by beta-glucosidase: Natoc_1547.
